AGORA2 Brachyspira aalborgi PC4226IV: Citric acid cycle
Organism: Brachyspira aalborgi PC4226IV
7 reactions and 6 genes.

1. aconitase (half-reaction A, Citrate hydro-lyase), EC 4.2.1.3
   Citrate <=> cis-Aconitate + Water  (cytosol)
   Genes: Brachyspira_aalborgi_PC4226IV__.RAST.CDS.1525 and unknown gene

2. aconitase (half-reaction B, Isocitrate hydro-lyase), EC 4.2.1.3
   cis-Aconitate + Water <=> Isocitrate  (cytosol)
   Genes: unknown gene and Brachyspira_aalborgi_PC4226IV__.RAST.CDS.1525

3. fumarate reductase, EC 1.3.99.1
   Fumarate + Menaquinol 8 => Menaquinone 8 + Succinate  (cytosol)

4. fumarate reductase, EC 1.3.99.1
   2-Demethylmenaquinol 8 + Fumarate => 2-Demethylmenaquinone 8 + Succinate  (cytosol)

5. fumarate reductase, EC 1.3.99.1
   Fumarate + Ubiquinol-8 => Ubiquinone-8 + Succinate  (cytosol)

6. Oxaloacetate synthase, reversible, EC 2.3.3.1, 2.3.3.3, 4.1.3.7
   Citrate + Coenzyme A + proton <=> Acetyl-CoA + Water + Oxaloacetate  (cytosol)
   Genes: Brachyspira_aalborgi_PC4226IV__.RAST.CDS.1527

7. 2-oxoglutarate synthase (rev), EC 1.2.7.3
   Carbon dioxide + Reduced ferredoxin + Succinyl-CoA <=> 2-Oxoglutarate + Coenzyme A + Oxidized ferredoxin + proton  (cytosol)
   Genes: Brachyspira_aalborgi_PC4226IV__.RAST.CDS.1022 or Brachyspira_aalborgi_PC4226IV__.RAST.CDS.1020 or Brachyspira_aalborgi_PC4226IV__.RAST.CDS.1021 or Brachyspira_aalborgi_PC4226IV__.RAST.CDS.1023

Genes: Brachyspira_aalborgi_PC4226IV__.RAST.CDS.1525, Brachyspira_aalborgi_PC4226IV__.RAST.CDS.1527, Brachyspira_aalborgi_PC4226IV__.RAST.CDS.1022, Brachyspira_aalborgi_PC4226IV__.RAST.CDS.1020, Brachyspira_aalborgi_PC4226IV__.RAST.CDS.1021, Brachyspira_aalborgi_PC4226IV__.RAST.CDS.1023